Pathway: Purine metabolism - Lodderomyces elongisporus
KEGG pathway lel00230
Organism: Lodderomyces elongisporus (Eukaryotes > Fungi > Ascomycetes > Pichiomycetes)
Projected from a reference pathway through KEGG orthologs, so not all of it need apply to this organism.
Class: Metabolism > Nucleotide metabolism

## De novo purine biosynthesis, PRPP + glutamine => IMP (module M00048, complete in this genome)
1. 5-Phospho-alpha-D-ribose 1-diphosphate + L-Glutamine => 5-Phosphoribosylamine. 5-Phosphoribosylamine + Diphosphate + L-Glutamate <=> L-Glutamine + 5-Phospho-alpha-D-ribose 1-diphosphate + H2O (R01072, EC 2.4.2.14). Catalysed by amidophosphoribosyltransferase: ADE4 (PVL30_000839).
2. 5-Phosphoribosylamine => 5'-Phosphoribosylglycinamide. ATP + 5-Phosphoribosylamine + Glycine <=> ADP + Orthophosphate + 5'-Phosphoribosylglycinamide (R04144, EC 6.3.4.13). Catalysed by phosphoribosylamine--glycine ligase / phosphoribosylformylglycinamidine cyclo-ligase: PUR25 (PVL30_000826).
3. 5'-Phosphoribosylglycinamide => 5'-Phosphoribosyl-N-formylglycinamide. 10-Formyltetrahydrofolate + 5'-Phosphoribosylglycinamide <=> Tetrahydrofolate + 5'-Phosphoribosyl-N-formylglycinamide (R04325, EC 2.1.2.2). Catalysed by phosphoribosylglycinamide formyltransferase: ade5 (PVL30_001264).
4. 5'-Phosphoribosyl-N-formylglycinamide => 2-(Formamido)-N1-(5'-phosphoribosyl)acetamidine. ATP + 5'-Phosphoribosyl-N-formylglycinamide + L-Glutamine + H2O <=> ADP + Orthophosphate + 2-(Formamido)-N1-(5'-phosphoribosyl)acetamidine + L-Glutamate (R04463, EC 6.3.5.3). Catalysed by phosphoribosylformylglycinamidine synthase: ADE6 (PVL30_002752).
5. 2-(Formamido)-N1-(5'-phosphoribosyl)acetamidine => Aminoimidazole ribotide. ATP + 2-(Formamido)-N1-(5'-phosphoribosyl)acetamidine <=> ADP + Orthophosphate + Aminoimidazole ribotide (R04208, EC 6.3.3.1). Catalysed by phosphoribosylamine--glycine ligase / phosphoribosylformylglycinamidine cyclo-ligase: PUR25.
6. Aminoimidazole ribotide => 5-Carboxyamino-1-(5-phospho-D-ribosyl)imidazole. Reaction R07404. No gene is listed for this step.
7. 5-Carboxyamino-1-(5-phospho-D-ribosyl)imidazole <=> 1-(5-Phospho-D-ribosyl)-5-amino-4-imidazolecarboxylate. Reaction R07405. No gene is listed for this step.
  Alternative to steps 6-7: Aminoimidazole ribotide <=> 1-(5-Phospho-D-ribosyl)-5-amino-4-imidazolecarboxylate. 1-(5-Phospho-D-ribosyl)-5-amino-4-imidazolecarboxylate <=> Aminoimidazole ribotide + CO2 (R04209, EC 4.1.1.21). Catalysed by phosphoribosylaminoimidazole carboxylase: ADE2 (PVL30_003512).
8. 1-(5-Phospho-D-ribosyl)-5-amino-4-imidazolecarboxylate <=> 1-(5'-Phosphoribosyl)-5-amino-4-(N-succinocarboxamide)-imidazole. ATP + 1-(5-Phospho-D-ribosyl)-5-amino-4-imidazolecarboxylate + L-Aspartate <=> ADP + Orthophosphate + 1-(5'-Phosphoribosyl)-5-amino-4-(N-succinocarboxamide)-imidazole (R04591, EC 6.3.2.6). Catalysed by phosphoribosylaminoimidazole-succinocarboxamide synthase: ADE1 (PVL30_004453).
9. 1-(5'-Phosphoribosyl)-5-amino-4-(N-succinocarboxamide)-imidazole <=> 1-(5'-Phosphoribosyl)-5-amino-4-imidazolecarboxamide. 1-(5'-Phosphoribosyl)-5-amino-4-(N-succinocarboxamide)-imidazole <=> Fumarate + 1-(5'-Phosphoribosyl)-5-amino-4-imidazolecarboxamide (R04559, EC 4.3.2.2). Catalysed by adenylosuccinate lyase: ADE13 (PVL30_002700).
10. 1-(5'-Phosphoribosyl)-5-amino-4-imidazolecarboxamide => 1-(5'-Phosphoribosyl)-5-formamido-4-imidazolecarboxamide. 10-Formyltetrahydrofolate + 1-(5'-Phosphoribosyl)-5-amino-4-imidazolecarboxamide <=> Tetrahydrofolate + 1-(5'-Phosphoribosyl)-5-formamido-4-imidazolecarboxamide (R04560, EC 2.1.2.3). Catalysed by phosphoribosylaminoimidazolecarboxamide formyltransferase / IMP cyclohydrolase: ADE17 (PVL30_002851).
11. 1-(5'-Phosphoribosyl)-5-formamido-4-imidazolecarboxamide <=> IMP. IMP + H2O <=> 1-(5'-Phosphoribosyl)-5-formamido-4-imidazolecarboxamide (R01127, EC 3.5.4.10). Catalysed by phosphoribosylaminoimidazolecarboxamide formyltransferase / IMP cyclohydrolase: ADE17.

## Adenine ribonucleotide biosynthesis, IMP => ADP,ATP (module M00049, complete in this genome)
1. IMP => N6-(1,2-Dicarboxyethyl)-AMP. GTP + IMP + L-Aspartate <=> GDP + Orthophosphate + N6-(1,2-Dicarboxyethyl)-AMP (R01135, EC 6.3.4.4). Catalysed by adenylosuccinate synthase: ADE12 (PVL30_000468).
2. N6-(1,2-Dicarboxyethyl)-AMP => AMP. N6-(1,2-Dicarboxyethyl)-AMP <=> Fumarate + AMP (R01083, EC 4.3.2.2). Catalysed by adenylosuccinate lyase: ADE13.
3. AMP <=> ADP. ATP + AMP <=> 2 ADP (R00127, EC 2.7.4.3). Catalysed by adenylate kinase: ADK1 (PVL30_005521). Alternatively: Nucleoside triphosphate + AMP <=> NDP + ADP (R00333, EC 2.7.4.10). Catalysed by nucleoside-triphosphate--adenylate kinase: ADK2 (PVL30_003160).
4. ADP <=> ATP. ATP + NDP <=> ADP + Nucleoside triphosphate (R00331, EC 2.7.4.6). Catalysed by nucleoside-diphosphate kinase: NDK1 (PVL30_004943).

## Guanine ribonucleotide biosynthesis, IMP => GDP,GTP (module M00050, complete in this genome)
1. IMP => Xanthosine 5'-phosphate. IMP + NAD+ + H2O <=> Xanthosine 5'-phosphate + NADH + H+ (R01130, EC 1.1.1.205). Catalysed by IMP dehydrogenase: IMD1 (PVL30_001865).
2. Xanthosine 5'-phosphate => GMP. ATP + Xanthosine 5'-phosphate + Ammonia <=> AMP + Diphosphate + GMP (R01230, EC 6.3.5.2). Catalysed by GMP synthase (glutamine-hydrolysing): GUA1 (PVL30_000414). Alternatively: ATP + Xanthosine 5'-phosphate + L-Glutamine + H2O <=> AMP + Diphosphate + GMP + L-Glutamate (R01231, EC 6.3.5.2). Catalysed by GMP synthase (glutamine-hydrolysing): GUA1.
3. GMP <=> GDP. ATP + GMP <=> ADP + GDP (R00332, EC 2.7.4.8). Catalysed by guanylate kinase: GUK1 (PVL30_004687).
4. GDP <=> GTP. ATP + GDP <=> ADP + GTP (R00330, EC 2.7.4.6). Catalysed by nucleoside-diphosphate kinase: NDK1.

## Deoxyribonucleotide biosynthesis, ADP/GDP/CDP/UDP => dATP/dGTP/dCTP/dUTP (module M00053, complete in this genome)
1. ADP => dADP. dADP + Thioredoxin disulfide + H2O <=> Thioredoxin + ADP (R02017, EC 1.17.4.1). Catalysed by ribonucleoside-diphosphate reductase subunit M1: RNR1 (PVL30_001273), PVL30_002779; ribonucleoside-diphosphate reductase subunit M2: RNR2 (PVL30_001063).
2. dADP <=> dATP. ATP + dADP <=> ADP + dATP (R01137, EC 2.7.4.6). Catalysed by nucleoside-diphosphate kinase: NDK1.
3. New starting compound: GDP => dGDP. dGDP + Thioredoxin disulfide + H2O <=> GDP + Thioredoxin (R02019, EC 1.17.4.1). Catalysed by ribonucleoside-diphosphate reductase subunit M1: RNR1, PVL30_002779; ribonucleoside-diphosphate reductase subunit M2: RNR2.
4. dGDP <=> dGTP. ATP + dGDP <=> ADP + dGTP (R01857, EC 2.7.4.6). Catalysed by nucleoside-diphosphate kinase: NDK1.
5. New starting compound: CDP => dCDP. dCDP + Thioredoxin disulfide + H2O <=> Thioredoxin + CDP (R02024, EC 1.17.4.1). Catalysed by ribonucleoside-diphosphate reductase subunit M1: RNR1, PVL30_002779; ribonucleoside-diphosphate reductase subunit M2: RNR2.
6. dCDP => dCTP. ATP + dCDP <=> ADP + dCTP (R02326, EC 2.7.4.6). Catalysed by nucleoside-diphosphate kinase: NDK1.
7. New starting compound: UDP => dUDP. dUDP + Thioredoxin disulfide + H2O <=> Thioredoxin + UDP (R02018, EC 1.17.4.1). Catalysed by ribonucleoside-diphosphate reductase subunit M1: RNR1, PVL30_002779; ribonucleoside-diphosphate reductase subunit M2: RNR2.
8. dUDP => dUTP. ATP + dUDP <=> ADP + dUTP (R02331, EC 2.7.4.6). Catalysed by nucleoside-diphosphate kinase: NDK1.

## Purine degradation, xanthine => urea (module M00546, partly present)
1. Xanthine => Urate. Reaction R02103 or R02107. No gene is listed for this step.
2. Urate => 5-Hydroxyisourate. Urate + Oxygen + H2O <=> 5-Hydroxyisourate + Hydrogen peroxide (R02106, EC 1.7.3.3). Catalysed by urate oxidase: PVL30_001151.
3. 5-Hydroxyisourate => 5-Hydroxy-2-oxo-4-ureido-2,5-dihydro-1H-imidazole-5-carboxylate. 5-Hydroxyisourate + H2O <=> 5-Hydroxy-2-oxo-4-ureido-2,5-dihydro-1H-imidazole-5-carboxylate (R06601, EC 3.5.2.17). Catalysed by 5-hydroxyisourate hydrolase: PVL30_003251.
4. 5-Hydroxy-2-oxo-4-ureido-2,5-dihydro-1H-imidazole-5-carboxylate => (S)-Allantoin. Reaction R06604. No gene is listed for this step.
5. (S)-Allantoin <=> Allantoate. (S)-Allantoin + H2O <=> Allantoate (R02425, EC 3.5.2.5). Catalysed by allantoinase: DAL1 (PVL30_002295).
6. Allantoate <=> Urea. Allantoate + H2O <=> (S)-Ureidoglycolate + Urea (R02422, EC 3.5.3.4). Catalysed by allantoicase: DAL2 (PVL30_001194).

## Adenine ribonucleotide degradation, AMP => Urate (module M00958, partly present)
1. AMP => IMP. AMP + H2O <=> IMP + Ammonia (R00181, EC 3.5.4.6). Catalysed by AMP deaminase: AMD1 (PVL30_001291).
2. IMP => Inosine. IMP + H2O <=> Inosine + Orthophosphate (R01126, EC 3.1.3.5, 3.1.3.99, 3.1.3.-). Catalysed by 5'/3'-nucleotidase: PVL30_000816; IMP and pyridine-specific 5'-nucleotidase: ISN1 (PVL30_001403).
3. From the substrate of step 1: AMP => Adenosine. AMP + H2O <=> Adenosine + Orthophosphate (R00183, EC 3.1.3.5). Catalysed by 5'/3'-nucleotidase: PVL30_000816.
4. Adenosine => Inosine. Reaction R01560. No gene is listed for this step.
5. Inosine <=> Hypoxanthine. Inosine + Orthophosphate <=> Hypoxanthine + alpha-D-Ribose 1-phosphate (R01863, EC 2.4.2.1). Catalysed by purine-nucleoside phosphorylase: PNP1 (PVL30_001982).
6. Hypoxanthine => Xanthine. Reaction R01768 or R01769. No gene is listed for this step.
7. Xanthine => Urate. Reaction R02103 or R02107. No gene is listed for this step.

## Guanine ribonucleotide degradation, GMP => Urate (module M00959, partly present)
1. GMP => Guanosine. GMP + H2O <=> Guanosine + Orthophosphate (R01227, EC 3.1.3.5). Catalysed by 5'/3'-nucleotidase: PVL30_000816.
2. Guanosine <=> Guanine. Guanosine + Orthophosphate <=> Guanine + alpha-D-Ribose 1-phosphate (R02147, EC 2.4.2.1). Catalysed by purine-nucleoside phosphorylase: PNP1.
3. Guanine => Xanthine. Guanine + H2O <=> Xanthine + Ammonia (R01676, EC 3.5.4.3). Catalysed by guanine deaminase: PVL30_005069.
4. Xanthine => Urate. Reaction R02103 or R02107. No gene is listed for this step.

## Further reactions
  D-Ribose 5-phosphate => 5-Phospho-alpha-D-ribose 1-diphosphate. ATP + D-Ribose 5-phosphate <=> AMP + 5-Phospho-alpha-D-ribose 1-diphosphate (R01049, EC 2.7.6.1). Catalysed by ribose-phosphate pyrophosphokinase: PRS1_1 (PVL30_000570), PRS5 (PVL30_001835), PRS4 (PVL30_004069), PRS1_3 (PVL30_004517).
  1-(5'-Phosphoribosyl)-5-amino-4-imidazolecarboxamide <=> 5-Amino-4-imidazolecarboxyamide. 1-(5'-Phosphoribosyl)-5-amino-4-imidazolecarboxamide + Diphosphate <=> 5-Amino-4-imidazolecarboxyamide + 5-Phospho-alpha-D-ribose 1-diphosphate (R04378, EC 2.4.2.7). Catalysed by adenine phosphoribosyltransferase: APT1 (PVL30_001102).
  Adenine => Hypoxanthine. Adenine + H2O <=> Hypoxanthine + Ammonia (R01244, EC 3.5.4.2). Catalysed by adenine deaminase: AAH1 (PVL30_003265).
  Hypoxanthine => IMP. IMP + Diphosphate <=> Hypoxanthine + 5-Phospho-alpha-D-ribose 1-diphosphate (R01132, EC 2.4.2.8). Catalysed by hypoxanthine phosphoribosyltransferase: HPT1 (PVL30_001049).
  Adenine <=> Deoxyadenosine. Deoxyadenosine + Orthophosphate <=> Adenine + 2-Deoxy-D-ribose 1-phosphate (R02557, EC 2.4.2.1). Catalysed by purine-nucleoside phosphorylase: PNP1.
  dAMP <=> dADP. ATP + dAMP <=> ADP + dADP (R01547, EC 2.7.4.3). Catalysed by adenylate kinase: ADK1.
  dAMP <=> Deoxyadenosine. dAMP + H2O <=> Deoxyadenosine + Orthophosphate (R02088, EC 3.1.3.5, 3.1.3.89). Catalysed by 5'/3'-nucleotidase: PVL30_000816; 5'-deoxynucleotidase: PVL30_000216.
  Deoxyinosine <=> Hypoxanthine. Deoxyinosine + Orthophosphate <=> Hypoxanthine + 2-Deoxy-D-ribose 1-phosphate (R02748, EC 2.4.2.1). Catalysed by purine-nucleoside phosphorylase: PNP1.
  AMP <=> Adenine. AMP + Diphosphate <=> Adenine + 5-Phospho-alpha-D-ribose 1-diphosphate (R00190, EC 2.4.2.7). Catalysed by adenine phosphoribosyltransferase: APT1.
  Adenosine <=> AMP. ATP + Adenosine <=> ADP + AMP (R00185, EC 2.7.1.20). Catalysed by adenosine kinase: ADO1 (PVL30_005731).
  Adenosine <=> Adenine. Adenosine + Orthophosphate <=> Adenine + alpha-D-Ribose 1-phosphate (R01561, EC 2.4.2.1). Catalysed by purine-nucleoside phosphorylase: PNP1.
  Xanthine => Xanthosine 5'-phosphate. Xanthosine 5'-phosphate + Diphosphate <=> Xanthine + 5-Phospho-alpha-D-ribose 1-diphosphate (R02142, EC 2.4.2.8). Catalysed by hypoxanthine phosphoribosyltransferase: HPT1.
  Xanthosine 5'-phosphate => Xanthosine. Xanthosine 5'-phosphate + H2O <=> Xanthosine + Orthophosphate (R02719, EC 3.1.3.5). Catalysed by 5'/3'-nucleotidase: PVL30_000816.
  Xanthosine <=> Xanthine. Xanthosine + Orthophosphate <=> Xanthine + alpha-D-Ribose 1-phosphate (R02297, EC 2.4.2.1). Catalysed by purine-nucleoside phosphorylase: PNP1.
  (S)-Ureidoglycolate <=> Urea + Glyoxylate. (S)-Ureidoglycolate <=> Glyoxylate + Urea (R00776, EC 4.3.2.3). Catalysed by ureidoglycolate lyase: PVL30_004111.
  ADP => AMP. ADP + H2O <=> AMP + Orthophosphate (R00122, EC 3.6.1.5). Catalysed by Golgi apyrase: PVL30_003699, YND1 (PVL30_004133).
  ADP => P1,P4-Bis(5'-adenosyl)tetraphosphate. ADP + ATP <=> Orthophosphate + P1,P4-Bis(5'-adenosyl)tetraphosphate (R00126, EC 2.7.7.53). Catalysed by sulfate adenylyltransferase (ADP) / ATP adenylyltransferase: APA2 (PVL30_005660).
  ATP => ADP. ATP + H2O <=> ADP + Orthophosphate (R00086, EC 3.6.1.5). Catalysed by Golgi apyrase: PVL30_003699, YND1.
  ATP => 3',5'-Cyclic AMP. ATP <=> 3',5'-Cyclic AMP + Diphosphate (R00089, EC 4.6.1.1). Catalysed by adenylate cyclase: CYR1_2 (PVL30_005353).
  3',5'-Cyclic AMP => AMP. 3',5'-Cyclic AMP + H2O <=> AMP (R00191, EC 3.1.4.17). Catalysed by 3',5'-cyclic-nucleotide phosphodiesterase: PDE2 (PVL30_001485).
  Guanine => GMP. GMP + Diphosphate <=> Guanine + 5-Phospho-alpha-D-ribose 1-diphosphate (R01229, EC 2.4.2.8). Catalysed by hypoxanthine phosphoribosyltransferase: HPT1.
  GDP => GMP. GDP + H2O <=> GMP + Orthophosphate (R00328, EC 3.6.1.5). Catalysed by Golgi apyrase: PVL30_003699, YND1.
  dGTP => dGMP. dGTP + H2O <=> dGMP + Diphosphate (R01855, EC 3.6.1.-). Catalysed by XTP/dITP diphosphohydrolase: HAM1 (PVL30_004693).
  dGMP <=> Deoxyguanosine. dGMP + H2O <=> Deoxyguanosine + Orthophosphate (R01968, EC 3.1.3.5, 3.1.3.89). Catalysed by 5'/3'-nucleotidase: PVL30_000816; 5'-deoxynucleotidase: PVL30_000216.
  dGMP <=> dGDP. ATP + dGMP <=> ADP + dGDP (R02090, EC 2.7.4.8). Catalysed by guanylate kinase: GUK1.
  N6-Succino-2-amino-2'-deoxyadenylate => dZMP. N6-Succino-2-amino-2'-deoxyadenylate <=> dZMP + Fumarate (R12851, EC 4.3.2.2). Catalysed by adenylosuccinate lyase: ADE13.
  dZMP => dZDP. dZMP + ATP <=> dZDP + ADP (R12852, EC 2.7.4.8). Catalysed by guanylate kinase: GUK1.
  dZDP => dZTP. dZDP + ATP <=> dZTP + ADP (R12853, EC 2.7.4.6). Catalysed by nucleoside-diphosphate kinase: NDK1.
  Deoxyguanosine <=> Guanine. Deoxyguanosine + Orthophosphate <=> Guanine + 2-Deoxy-D-ribose 1-phosphate (R01969, EC 2.4.2.1). Catalysed by purine-nucleoside phosphorylase: PNP1.
  GTP => GDP. GTP + H2O <=> GDP + Orthophosphate (R00335, EC 3.6.1.5). Catalysed by Golgi apyrase: PVL30_003699, YND1.
  Guanosine 3'-diphosphate 5'-triphosphate <=> Guanosine 3',5'-bis(diphosphate). Guanosine 3'-diphosphate 5'-triphosphate + H2O <=> Guanosine 3',5'-bis(diphosphate) + Orthophosphate (R03409, EC 3.6.1.11). Catalysed by exopolyphosphatase: PPX1 (PVL30_001837).
  GTP => 3',5'-Cyclic GMP. GTP <=> 3',5'-Cyclic GMP + Diphosphate (R00434, EC 4.6.1.1). Catalysed by adenylate cyclase: CYR1_2.
  3',5'-Cyclic GMP => GMP. 3',5'-Cyclic GMP + H2O <=> GMP (R01234, EC 3.1.4.17). Catalysed by 3',5'-cyclic-nucleotide phosphodiesterase: PDE2.
  P1,P3-Bis(5'-adenosyl) triphosphate => ADP. P1,P3-Bis(5'-adenosyl) triphosphate + H2O <=> ADP + AMP (R00187, EC 3.6.1.29). Catalysed by bis(5'-adenosyl)-triphosphatase: HNT2 (PVL30_003569).
  ITP => IDP. ITP + H2O <=> IDP + Orthophosphate (R00719, EC 3.6.1.5). Catalysed by Golgi apyrase: PVL30_003699, YND1.
  IDP <=> ITP. ATP + IDP <=> ADP + ITP (R00722, EC 2.7.4.6). Catalysed by nucleoside-diphosphate kinase: NDK1.
  ITP => IMP. ITP + H2O <=> IMP + Diphosphate (R00720, EC 3.6.1.66). Catalysed by XTP/dITP diphosphohydrolase: HAM1.
  IDP => IMP. IDP + H2O <=> IMP + Orthophosphate (R00961, EC 3.6.1.5). Catalysed by Golgi apyrase: PVL30_003699, YND1.
  ADP-ribose => D-Ribose 5-phosphate. ADP-ribose + H2O <=> AMP + D-Ribose 5-phosphate (R01054, EC 3.6.1.13, 3.6.1.-). Catalysed by ADP-ribose diphosphatase: YSA1 (PVL30_003856).
  alpha-D-Ribose 1-phosphate <=> D-Ribose 5-phosphate (R01057, EC 5.4.2.2). Catalysed by phosphoglucomutase: PGM2 (PVL30_000020), PVL30_003772.
  XTP => Xanthosine 5'-phosphate. XTP + H2O <=> Xanthosine 5'-phosphate + Diphosphate (R02720, EC 3.6.1.66). Catalysed by XTP/dITP diphosphohydrolase: HAM1.
  dIDP <=> dITP. ATP + dIDP <=> ADP + dITP (R03530, EC 2.7.4.6). Catalysed by nucleoside-diphosphate kinase: NDK1.
  dITP => 2'-Deoxyinosine 5'-phosphate. dITP + H2O <=> 2'-Deoxyinosine 5'-phosphate + Diphosphate (R03531, EC 3.6.1.66). Catalysed by XTP/dITP diphosphohydrolase: HAM1.
  3'-AMP => Adenosine. 3'-AMP + H2O <=> Adenosine + Orthophosphate (R01562, EC 3.1.3.6). Catalysed by 5'/3'-nucleotidase: PVL30_000816.
  Guanosine 3'-phosphate => Guanosine. Guanosine 3'-phosphate + H2O <=> Guanosine + Orthophosphate (R02148, EC 3.1.3.6). Catalysed by 5'/3'-nucleotidase: PVL30_000816.
  Sulfate => Adenylyl sulfate. ATP + Sulfate <=> Diphosphate + Adenylyl sulfate (R00529, EC 2.7.7.4). Catalysed by sulfate adenylyltransferase: MET3 (PVL30_002971).
  Adenylyl sulfate => 3'-Phosphoadenylyl sulfate. ATP + Adenylyl sulfate <=> ADP + 3'-Phosphoadenylyl sulfate (R00509, EC 2.7.1.25). Catalysed by adenylylsulfate kinase: MET14 (PVL30_004536).
  Adenylyl sulfate => P1,P4-Bis(5'-adenosyl)tetraphosphate. Adenylyl sulfate + ATP <=> Sulfate + P1,P4-Bis(5'-adenosyl)tetraphosphate (R01618, EC 2.7.7.53). Catalysed by sulfate adenylyltransferase (ADP) / ATP adenylyltransferase: APA2.

## Modules complete in this genome
  De novo purine biosynthesis, PRPP + glutamine => IMP (M00048)
  Adenine ribonucleotide biosynthesis, IMP => ADP,ATP (M00049)
  Guanine ribonucleotide biosynthesis, IMP => GDP,GTP (M00050)
  Deoxyribonucleotide biosynthesis, ADP/GDP/CDP/UDP => dATP/dGTP/dCTP/dUTP (M00053)
  PRPP biosynthesis, ribose-5P => PRPP (M00005)
